One subsystem of phaeogem Hapterophycus canaliculatus MALE, a genome-scale metabolic model of Hapterophycus canaliculatus: 3 reactions and 6 genes.

- D-myo-inositol (1,3,4)-trisphosphate + ATP -> H+ + D-myo-inositol (1,3,4,6)-tetrakisphosphate + ADP in the cytosol. ATP:1D-myo-inositol-1,3,4-trisphosphate 6-phosphotransferase, encoded by (H_canaliculatus_M_contigs18618_1_1) or (H_canaliculatus_M_contigs27244_1_1) or (H_canaliculatus_M_contigs5521_1_1) or (H_canaliculatus_M_contigs3576_1_1) or (H_canaliculatus_M_contigs56167_1_1).
- D-myo-inositol (1,3,4,6)-tetrakisphosphate + ATP -> H+ + D-myo-inositol 1,3,4,5,6-pentakisphosphate + ADP in the cytosol. ATP:1D-myo-inositol-1,3,4,6-tetrakisphosphate 5-phosphotransferase, encoded by H_canaliculatus_M_contigs63181_1_1.
- D-myo-inositol (3,4,5,6)-tetrakisphosphate + ATP <-> H+ + D-myo-inositol 1,3,4,5,6-pentakisphosphate + ADP in the cytosol. ATP:1D-myo-inositol-3,4,5,6-tetrakisphosphate 1-phosphotransferase, encoded by (H_canaliculatus_M_contigs18618_1_1) or (H_canaliculatus_M_contigs5521_1_1) or (H_canaliculatus_M_contigs3576_1_1).

Genes: H_canaliculatus_M_contigs18618_1_1, H_canaliculatus_M_contigs27244_1_1, H_canaliculatus_M_contigs5521_1_1, H_canaliculatus_M_contigs3576_1_1, H_canaliculatus_M_contigs56167_1_1, H_canaliculatus_M_contigs63181_1_1

Subsystem: D-myo-inositol (3,4,5,6)-tetrakisphosphate biosynthesis